# Chromatin organisation > DNA methylation > RNA-independent DNA methylation > BRAT1-BRP1 anti-silencing regulator complex

Organism: Manihot esculenta
Source: MapMan bin assignment (MapMan store resource 540)

Chromatin organisation > DNA methylation > RNA-independent DNA methylation > BRAT1-BRP1 anti-silencing regulator complex > component BRAT1 (1):
LOC110613559

Chromatin organisation > DNA methylation > RNA-independent DNA methylation > BRAT1-BRP1 anti-silencing regulator complex > component BRP1 (1):
LOC110600732

Identifier: 12.5.2.6
Parent bin: Chromatin organisation > DNA methylation > RNA-independent DNA methylation
Child terms with annotated genes: Chromatin organisation > DNA methylation > RNA-independent DNA methylation > BRAT1-BRP1 anti-silencing regulator complex > component BRAT1 (1); Chromatin organisation > DNA methylation > RNA-independent DNA methylation > BRAT1-BRP1 anti-silencing regulator complex > component BRP1 (1)
